MapMan bin: Cell cycle organisation > organelle division > plastid division > FtsZ prokaryotic-tubulin filaments > component FtsZ2
Species: Solanum lycopersicum
Database: MapMan bin assignment (PLAZA 5.0)
Identifier: 13.6.1.1.2
Parent bin: Cell cycle organisation > organelle division > plastid division > FtsZ prokaryotic-tubulin filaments

Genes assigned to this bin (2):
- LOC101260679 (cell division protein FtsZ homolog 2-1, chloroplastic)
- LOC101261060 (cell division protein FtsZ homolog 2-1, chloroplastic-like)
